niacin metabolic pathway
Mus musculus, Rat Genome Database Pathway Ontology annotations

Those metabolic reactions involving niacin, also known as nicotinate, vitamin B3 or vitamin PP - a water-soluble vitamin. Niacin represents an essential nutrient and is also a precursor of NAD through a salvage pathway. Niacin is among the few vitamins humans can synthesize.

Identifier: PW:0001010
Parent terms: is a metabolic pathway of cofactors, vitamins, nutrients
Evidence codes: IEA electronic annotation; ISO sequence orthology

Genes annotated directly (1):
- Nmrk1 (nicotinamide riboside kinase 1): ISO from SMPDB

Genes annotated directly: IEA from KEGG; ISO from SMPDB (13):
Qprt Enpp1 Nnmt Nt5c2 Nadsyn1 Nudt12 Nampt Nnt Bst1 Nmnat2 Nadk Aox1 Pnp2

Genes annotated directly: IEA from KEGG (13):
- Nt5c1b (5'-nucleotidase, cytosolic IB)
- Cd38 (CD38 antigen)
- Nt5c (5',3'-nucleotidase, cytosolic)
- Nmnat1 (nicotinamide nucleotide adenylyltransferase 1)
- Aox2 (aldehyde oxidase 2)
- Nt5e (5' nucleotidase, ecto)
- Enpp3 (ectonucleotide pyrophosphatase/phosphodiesterase 3)
- Naprt (nicotinate phosphoribosyltransferase)
- Nt5m (5',3'-nucleotidase, mitochondrial)
- Nmnat3 (nicotinamide nucleotide adenylyltransferase 3)
- Nt5c1a (5'-nucleotidase, cytosolic IA)
- Pnp (purine-nucleoside phosphorylase)
- Nt5c3 (5'-nucleotidase, cytosolic III)
